Organism: Desemzia incerta EGm139, genome GCF_030126965.1 (Bacilli); 4 of 4 orthologous groups of one pathway present.

- ProB, Glutamate 5-kinase (COG0263; EC 2.7.2.11): QNK01_RS05260 (WP_230525094.1, 248 aa)
  L-glutamate + ATP = L-glutamyl 5-phosphate + ADP
- ProA, Gamma-glutamyl phosphate reductase (COG0014; EC 1.2.1.41): QNK01_RS05255 (WP_284030121.1, 414 aa)
  L-glutamate 5-semialdehyde + phosphate + NADP(+) = L-glutamyl 5-phosphate + NADPH + H(+)
- ProC, Pyrroline-5-carboxylate reductase (COG0345; EC 1.5.1.2): QNK01_RS05075 (WP_284030098.1, 270 aa)
  (1) L-proline + NAD(+) = (S)-1-pyrroline-5-carboxylate + NADH + 2 H(+). (2) L-proline + NADP(+) = (S)-1-pyrroline-5-carboxylate + NADPH + 2 H(+)
- OCDMu, Ornithine cyclodeaminase (COG2423; EC 4.3.1.12): QNK01_RS02005 (WP_092480704.1, 315 aa)
  L-ornithine = L-proline + NH4(+)

Pathway or system: Proline biosynthesis.
